A KEGG organism pathway
Organism: Pseudomonas nitroreducens (Prokaryotes > Bacteria > other Gammaproteobacteria > Pseudomonas)
Projected from a reference pathway through KEGG orthologs, so not all of it need apply to this organism.

## Reaction sequence 1
Step 1: L-Methionine => S-Adenosyl-L-methionine. Orthophosphate + Diphosphate + S-Adenosyl-L-methionine <=> ATP + L-Methionine + H2O (R00177, EC 2.5.1.6). Catalysed by S-adenosylmethionine synthetase: G5B91_29975.
Step 2: S-Adenosyl-L-methionine => S-Adenosyl-L-homocysteine. S-Adenosyl-L-methionine + DNA cytosine <=> S-Adenosyl-L-homocysteine + 5-Methylcytosine in DNA (R04858, EC 2.1.1.37). Catalysed by DNA (cytosine-5)-methyltransferase 1: G5B91_01105, G5B91_07275, G5B91_10865, G5B91_12060, G5B91_17720, G5B91_18125, G5B91_20815, G5B91_24355.
Step 3: S-Adenosyl-L-homocysteine => L-Homocysteine. S-Adenosyl-L-homocysteine + H2O <=> Adenosine + L-Homocysteine (R00192, EC 3.13.2.1). Catalysed by adenosylhomocysteinase: G5B91_30065.
Step 4: L-Serine + L-Homocysteine => L-Cystathionine. L-Serine + L-Homocysteine <=> L-Cystathionine + H2O (R01290, EC 4.2.1.22). Catalysed by cystathionine beta-synthase: G5B91_02375.

## Reaction sequence 2
Step 1: Choline => Betaine aldehyde. Choline + Acceptor <=> Betaine aldehyde + Reduced acceptor (R01025, EC 1.1.99.1). Catalysed by choline dehydrogenase: G5B91_13995, betA (G5B91_31650).
Step 2: Betaine aldehyde => Betaine. Betaine aldehyde + NAD+ + H2O <=> Betaine + NADH + 2 H+ (R02565, EC 1.2.1.8). Catalysed by betaine-aldehyde dehydrogenase: G5B91_04290, G5B91_14800, G5B91_26740, betB (G5B91_31655). Alternatively: Betaine aldehyde + NADP+ + H2O <=> Betaine + NADPH + 2 H+ (R02566, EC 1.2.1.8). Catalysed by betaine-aldehyde dehydrogenase: G5B91_04290, G5B91_14800, G5B91_26740, betB.

## Reaction sequence 3 (genes listed for only part of it)
Step 1: Tetrahydrofolate <=> 5,10-Methylenetetrahydrofolate. 5,10-Methylenetetrahydrofolate + Glycine + H2O <=> Tetrahydrofolate + L-Serine (R00945, EC 2.1.2.1). Catalysed by glycine hydroxymethyltransferase: G5B91_04995, G5B91_31825.
Step 2: 5,10-Methylenetetrahydrofolate <=> 5,10-Methenyltetrahydrofolate. 5,10-Methylenetetrahydrofolate + NADP+ <=> 5,10-Methenyltetrahydrofolate + NADPH (R01220, EC 1.5.1.5). Catalysed by methylenetetrahydrofolate dehydrogenase (NADP+) / methenyltetrahydrofolate cyclohydrolase: folD (G5B91_12010).
Step 3: 5,10-Methenyltetrahydrofolate <=> 10-Formyltetrahydrofolate. 5,10-Methenyltetrahydrofolate + H2O <=> 10-Formyltetrahydrofolate + H+ (R01655, EC 3.5.4.9). Catalysed by methylenetetrahydrofolate dehydrogenase (NADP+) / methenyltetrahydrofolate cyclohydrolase: folD.
Step 4: 10-Formyltetrahydrofolate <=> Tetrahydrofolate. Reaction R00943. No gene is listed for this step.

## Further reactions
* L-Cystathionine => L-Cysteine. L-Cystathionine + H2O <=> L-Cysteine + Ammonia + 2-Oxobutanoate (R01001, EC 4.4.1.1). Catalysed by cystathionine gamma-lyase: G5B91_02380.
* 5-Methyltetrahydrofolate <=> Tetrahydrofolate. 5-Methyltetrahydrofolate + L-Homocysteine <=> Tetrahydrofolate + L-Methionine (R00946, EC 2.1.1.13). Catalysed by 5-methyltetrahydrofolate--homocysteine methyltransferase: metH (G5B91_12765).
* Tetrahydrofolate <=> 5,10-Methylenetetrahydrofolate. [Protein]-S8-aminomethyldihydrolipoyllysine + Tetrahydrofolate <=> Dihydrolipoylprotein + 5,10-Methylenetetrahydrofolate + Ammonia (R04125, EC 2.1.2.10). Catalysed by glycine cleavage system T protein (aminomethyltransferase): gcvT (G5B91_02035).
* 5,10-Methylenetetrahydrofolate <=> Dihydrofolate. dUMP + 5,10-Methylenetetrahydrofolate <=> Dihydrofolate + dTMP (R02101, EC 2.1.1.45). Catalysed by thymidylate synthase: G5B91_02085.
* Dihydrofolate <=> Tetrahydrofolate. Tetrahydrofolate + NAD+ <=> Dihydrofolate + NADH + H+ (R00936, EC 1.5.1.3). Catalysed by dihydrofolate reductase: G5B91_30610; dihydromonapterin reductase / dihydrofolate reductase: folM (G5B91_26460).
* Dihydrofolate <=> Tetrahydrofolate. Tetrahydrofolate + NADP+ <=> Dihydrofolate + NADPH + H+ (R00939, EC 1.5.1.3). Catalysed by dihydrofolate reductase: G5B91_30610; dihydromonapterin reductase / dihydrofolate reductase: folM.
* 5,10-Methylenetetrahydrofolate => 5-Methyltetrahydrofolate. 5-Methyltetrahydrofolate + NAD+ <=> 5,10-Methylenetetrahydrofolate + NADH + H+ (R07168, EC 1.5.1.54). Catalysed by methylenetetrahydrofolate reductase (NADH): metF (G5B91_30075).
* 5,10-Methenyltetrahydrofolate => Folinic acid. Folinic acid <=> 5,10-Methenyltetrahydrofolate + H2O (R02300, EC 2.1.2.10). Catalysed by glycine cleavage system T protein (aminomethyltransferase): gcvT.
* Folinic acid => 5,10-Methenyltetrahydrofolate. ATP + Folinic acid + H+ <=> ADP + Orthophosphate + 5,10-Methenyltetrahydrofolate (R02301, EC 6.3.3.2). Catalysed by 5-formyltetrahydrofolate cyclo-ligase: G5B91_01975.
* 5,10-Methenyltetrahydrofolate => Tetrahydrofolate. 5'-Phosphoribosylglycinamide + 5,10-Methenyltetrahydrofolate + H2O <=> 5'-Phosphoribosyl-N-formylglycinamide + Tetrahydrofolate (R04326, EC 2.1.2.2). Catalysed by phosphoribosylglycinamide formyltransferase 1: purN (G5B91_24700).
* 10-Formyltetrahydrofolate => Tetrahydrofolate. 10-Formyltetrahydrofolate + H2O <=> Formate + Tetrahydrofolate (R00944, EC 3.5.1.10). Catalysed by formyltetrahydrofolate deformylase: purU (G5B91_26775), G5B91_31850.
* 10-Formyltetrahydrofolate <=> Tetrahydrofolate. 10-Formyltetrahydrofolate + 5'-Phosphoribosylglycinamide <=> Tetrahydrofolate + 5'-Phosphoribosyl-N-formylglycinamide (R04325, EC 2.1.2.2). Catalysed by phosphoribosylglycinamide formyltransferase 1: purN.
* 10-Formyltetrahydrofolate <=> Tetrahydrofolate. 10-Formyltetrahydrofolate + 1-(5'-Phosphoribosyl)-5-amino-4-imidazolecarboxamide <=> Tetrahydrofolate + 1-(5'-Phosphoribosyl)-5-formamido-4-imidazolecarboxamide (R04560, EC 2.1.2.3). Catalysed by phosphoribosylaminoimidazolecarboxamide formyltransferase / IMP cyclohydrolase: purH (G5B91_29015).
* Folate => Tetrahydrofolate. Tetrahydrofolate + 2 NAD+ <=> Folate + 2 NADH + 2 H+ (R00937, EC 1.5.1.3). Catalysed by dihydrofolate reductase: G5B91_30610.
* Folate => Tetrahydrofolate. Tetrahydrofolate + 2 NADP+ <=> Folate + 2 NADPH + 2 H+ (R00940, EC 1.5.1.3). Catalysed by dihydrofolate reductase: G5B91_30610.
* Folate <=> Dihydrofolate. Dihydrofolate + NAD+ <=> Folate + NADH + H+ (R02235, EC 1.5.1.3). Catalysed by dihydrofolate reductase: G5B91_30610.
* Folate <=> Dihydrofolate. Dihydrofolate + NADP+ <=> Folate + NADPH + H+ (R02236, EC 1.5.1.3). Catalysed by dihydrofolate reductase: G5B91_30610.

## Other genes on the map
* G5B91_02045: glycine dehydrogenase (aminomethyl-transferring) [K00281; EC 1.4.4.2]
* lpdA (G5B91_12815): dihydrolipoyl dehydrogenase [K00382; EC 1.8.1.4]
* lpdA (G5B91_13520): dihydrolipoyl dehydrogenase [K00382; EC 1.8.1.4]
* lpdA (G5B91_16150): dihydrolipoyl dehydrogenase [K00382; EC 1.8.1.4]
* gcvH (G5B91_02040): glycine cleavage system protein GcvH [K02437]
* G5B91_28715: glycine cleavage system protein H [K02437]

This pathway is One carbon pool by folate - Pseudomonas nitroreducens.
KEGG pathway pnt00670
Class: Metabolism > Metabolism of cofactors and vitamins

## Modules complete in this genome
* Methionine degradation (M00035)
* Cysteine biosynthesis, homocysteine + serine => cysteine (M00338)
* Betaine biosynthesis, choline => betaine (M00555)
* Glycine cleavage system (M00621)
